# Glutathione metabolism - Oryzomicrobium terrae
KEGG pathway otr00480
Organism: Oryzomicrobium terrae (Prokaryotes > Bacteria > Betaproteobacteria > Oryzomicrobium)
The steps and any description are KEGG's general ones. This genome's genes are matched to them by orthology.
Only part of this genome's gene assignments is listed here.
Class: Metabolism > Metabolism of other amino acids

## Reactions
- L-Glutamate => gamma-L-Glutamyl-L-cysteine. ATP + L-Glutamate + L-Cysteine <=> ADP + Orthophosphate + gamma-L-Glutamyl-L-cysteine (R00894, EC 6.3.2.2). Catalysed by glutamate---cysteine ligase: gshA (OTERR_00430); glutamate---cysteine ligase / carboxylate-amine ligase: ybdK (OTERR_07750).
- 5-Oxoproline => L-Glutamate. ATP + 5-Oxoproline + 2 H2O <=> ADP + Orthophosphate + L-Glutamate (R00251, EC 3.5.2.9). Catalysed by 5-oxoprolinase (ATP-hydrolysing) subunit C: OTERR_18220.
- Glutathione => Glutathione disulfide. Hydrogen peroxide + 2 Glutathione <=> Glutathione disulfide + 2 H2O (R00274, EC 1.11.1.9). Catalysed by glutathione peroxidase: gpx (OTERR_06530).
- Cys-Gly => Glycine + L-Cysteine. Cys-Gly + H2O <=> L-Cysteine + Glycine (R00899, EC 3.4.11.1, 3.4.11.2, 3.4.13.-). Catalysed by leucyl aminopeptidase: pepA (OTERR_07620); aminopeptidase N: pepN (OTERR_29560); dipeptidase D: pepD (OTERR_13790).
- R-S-Cysteinylglycine => S-Substituted L-cysteine + Glycine. R-S-Cysteinylglycine + H2O <=> S-Substituted L-cysteine + Glycine (R04951, EC 3.4.11.1, 3.4.11.2, 3.4.13.-). Catalysed by leucyl aminopeptidase: pepA; aminopeptidase N: pepN; dipeptidase D: pepD.
- NADP+ => NADPH. Isocitrate + NADP+ <=> 2-Oxoglutarate + CO2 + NADPH + H+ (R00267, EC 1.1.1.42). Catalysed by isocitrate dehydrogenase: idh (OTERR_22550), icd (OTERR_22560).
- Putrescine => Spermidine. S-Adenosylmethioninamine + Putrescine <=> 5'-Methylthioadenosine + Spermidine (R01920, EC 2.5.1.16). Catalysed by spermidine synthase: OTERR_09710.
- Cadaverine => Aminopropylcadaverine. S-Adenosylmethioninamine + Cadaverine <=> 5'-Methylthioadenosine + Aminopropylcadaverine (R08359, EC 2.5.1.16). Catalysed by spermidine synthase: OTERR_09710.
